EMBL GEMs Labrenzia alba CECT 7551: Other Amino Acid Metabolism
Organism: Labrenzia alba CECT 7551
3 reactions and 4 genes.
The model file names no subsystems; reactions are grouped by the subsystem or pathway that their identifiers have in BiGG, VMH, KEGG or MetaCyc, so a group may be only a fragment of its pathway.

1. Choline dehydrogenase (CHOLD), EC 1.1.1.1
   Choline + NAD+ -> Betaine aldehyde + H+ + NADH  (cytosol)
   Genes: WP_055674484.1 or WP_055675120.1 or WP_055678948.1

2. D amino acid oxidase (DALAOX), EC 1.4.3.3
   D-Alanine + H2O + O2 -> Hydrogen peroxide + Ammonium + Pyruvate  (cytosol)
   Genes: WP_055678721.1

3. G glutamyltransferase (GTMLT), EC 2.3.2.2
   L-Alanine + Reduced glutathione -> Cys-Gly + 5 L Glutamyl L alanine  (cytosol)